Isopentenyl diphosphate biosynthesis via mevalonate pathway in Planosporangium flavigriseum

Class: Isoprenoid biosynthesis. Proteins placed by automatic annotation (unreviewed entries).

Other members. Genes: Pfl04_33780 (A0A8J3PN47)
